A KEGG organism pathway
Organism: Streptomyces goshikiensis (Prokaryotes > Bacteria > Actinomycetota > Streptomyces)
Genes are placed on KEGG's reference pathway by orthology. The organism may not use every step.

[Reactions]
  L-Glutamate => L-Glutamyl 5-phosphate. ATP + L-Glutamate <=> ADP + L-Glutamyl 5-phosphate (R00239, EC 2.7.2.11). Catalysed by glutamate 5-kinase: proB (PET44_11340).
  L-Glutamyl 5-phosphate => L-Glutamate 5-semialdehyde. L-Glutamate 5-semialdehyde + Orthophosphate + NADP+ <=> L-Glutamyl 5-phosphate + NADPH + H+ (R03313, EC 1.2.1.41). Catalysed by glutamate-5-semialdehyde dehydrogenase: PET44_11330.

This pathway is Carbapenem biosynthesis - Streptomyces goshikiensis.
KEGG pathway sgk00332
Class: Metabolism > Biosynthesis of other secondary metabolites
